L-kynurenine degradation in Dothistroma septosporum NZE10

Class: Amino-acid degradation. Proteins placed by automatic annotation (unreviewed entries).

Sub-pathway: L-alanine and anthranilate from L-kynurenine
Step 1 of 1: kynureninase (EC 3.7.1.3). Genes: BNA5 (DOTSEDRAFT_72683, M2YN19)
  L-kynurenine + H2O = anthranilate + L-alanine + H(+) [RHEA:16813]
  3-hydroxy-L-kynurenine + H2O = 3-hydroxyanthranilate + L-alanine + H(+) [RHEA:25143]
